MapMan bin: External stimuli response > virus > tobamovirus multiplication > replication host factor (TOM2A)
Species: Brassica rapa
Database: MapMan bin assignment (PLAZA 5.0)
Identifier: 26.11.2.2
Parent bin: External stimuli response > virus > tobamovirus multiplication

Genes assigned to this bin (2):
- BraA05t21375Z
- BraA09t38927Z
